MapMan bin: Multi-process regulation > Programmed Cell Death (PCD) system > PCD regulatory factor (ILP)
Species: Tarenaya hassleriana
Database: MapMan bin assignment (PLAZA 5.0)
Identifier: 27.2.10
Parent bin: Multi-process regulation > Programmed Cell Death (PCD) system

Genes assigned to this bin (3):
- THA.LOC104808073
- THA.LOC104813972
- THA.LOC104820411
